UDP-alpha-D-glucuronate biosynthesis in Aeromonas simiae

Class: Nucleotide-sugar biosynthesis. Proteins placed by automatic annotation (unreviewed entries).

Sub-pathway: UDP-alpha-D-glucuronate from UDP-alpha-D-glucose
Step 1 of 1: UDP-glucose 6-dehydrogenase (EC 1.1.1.22). Genes: FE240_09995 (A0A5J6WY33)
  UDP-alpha-D-glucose + 2 NAD(+) + H2O = UDP-alpha-D-glucuronate + 2 NADH + 3 H(+) [RHEA:23596]
